Phenylacetate degradation in Caballeronia zhejiangensis

Class: Aromatic compound metabolism. Proteins placed by automatic annotation (unreviewed entries).

Member: phenylacetate--CoA ligase (EC 6.2.1.30). Genes: BG60_30990 (A0A656Q967), BG60_27315 (A0A656QCF0)
  2-phenylacetate + ATP + CoA = phenylacetyl-CoA + AMP + diphosphate [RHEA:20956]
